Pathway: Biosynthesis of various plant secondary metabolites - Pseudonocardia sp. EC080619-01
KEGG pathway pecq00999
Organism: Pseudonocardia sp. EC080619-01 (Prokaryotes > Bacteria > Actinomycetota > Pseudonocardia)
Derived from the reference map by orthology, which does not show that the pathway is active here.
Class: Metabolism > Biosynthesis of other secondary metabolites

Reactions
L-Methionine => S-Adenosyl-L-methionine. Orthophosphate + Diphosphate + S-Adenosyl-L-methionine <=> ATP + L-Methionine + H2O (R00177, EC 2.5.1.6). Catalysed by S-adenosylmethionine synthetase: AD017_24695.
cis-beta-D-Glucosyl-2-hydroxycinnamate => cis-2-Hydroxycinnamate. cis-beta-D-Glucosyl-2-hydroxycinnamate + H2O <=> cis-2-Hydroxycinnamate + D-Glucose (R04998, EC 3.2.1.21). Catalysed by beta-glucosidase: AD017_21835.
